MapMan bin: Protein modification > peptide maturation > mitochondrion > PreP organellar peptidasome
Species: Cyanidioschyzon merolae
Database: MapMan bin assignment (Mercator4 X4, Ensembl Plants 39)
Identifier: 18.14.2.5
Parent bin: Protein modification > peptide maturation > mitochondrion

Genes assigned to this bin (1):
- CYME_CMQ222C (presequence protease)
